Ubiquinone and other terpenoid-quinone biosynthesis in Helicobacter winghamensis ATCC BAA 430
Subsystem of AGORA2 Helicobacter winghamensis ATCC BAA 430, a genome-scale metabolic model of Helicobacter winghamensis ATCC BAA 430, version 2.01. It holds 10 reactions and 9 genes.
Reactions are grouped by the subsystem they have in other AGORA2 strains.

reaction | equation | compartment | EC | gene rule | PMID
AMMQT8r: S-adenosylmethione:2-demthylmenaquinone methyltransferase (menaquinone 8) | 2-Demethylmenaquinone 8 + S-Adenosyl-L-methionine <-> S-Adenosyl-L-homocysteine + H+ + Menaquinone 8 | cytoplasm | - | 556267.4.693.peg | -
PHYQS: 2-heptaprenyl-1,4-naphthoquinone methyltransferase (EC 2.1.1.163) | S-Adenosyl-L-methionine + Demethylphylloquinone <-> S-Adenosyl-L-homocysteine + H+ + phylloquinone | cytoplasm | 2.1.1.- | 556267.4.peg.693 or 556267.4.peg.693 | -
CHDHR: Chorismate dehydratase | chorismate -> 3-[(1-Carboxyvinyl)oxy]benzoate + H2O | cytoplasm | - | 556267.4.518.peg | -
ADXFTSNT: Aminodeoxyfutalosine synthase | 3-[(1-Carboxyvinyl)oxy]benzoate + S-Adenosyl-L-methionine + H2O -> 6-Amino-6-deoxyfutalosine + Bicarbonate + L-methionine | cytoplasm | - | 556267.4.992.peg | -
ADXFTDA: Aminodeoxyfutalosine deaminase | 6-Amino-6-deoxyfutalosine + H2O -> Futalosinate + Ammonium | cytoplasm | - | 556267.4.625.peg | -
FTHD: Futalosine hydrolase | Futalosinate + H2O -> Dehypoxanthine futalosinate + Hypoxanthine | cytoplasm | - | 556267.4.625.peg | -
DXFTOR: Dehypoxanthine futalosine:S-adenosyl-L-methionine oxidoreductase (cyclizing) | S-Adenosyl-L-methionine + Dehypoxanthine futalosinate -> Cyclic dehypoxanthine futalosine + 5-Deoxyadenosine + H+ + L-methionine | cytoplasm | - | 556267.4.603.peg | -
DH6NPHS: 1,4-dihydroxy-6-naphthoate synthase (predicted reaction) | Cyclic dehypoxanthine futalosine -> 1,4-dihydroxy-6-naphthoate + D-Glyceraldehyde | cytoplasm | - | 556267.4.432.peg | -
DH6NAOT4: 1,4-dihydroxy-6-naphthoate octaprenyltransferase (predicted reaction) | 1,4-dihydroxy-6-naphthoate + H+ + all-trans-Octaprenyl diphosphate -> 2-Demethylmenaquinol 8 + CO2 + Diphosphate | cytoplasm | - | 556267.4.915.peg or 556267.4.1586.peg | -
ADXFTNS: Aminodeoxyfutalosine nucleosidase | 6-Amino-6-deoxyfutalosine + H2O -> Adenine + Dehypoxanthine futalosinate + H+ | cytoplasm | - | 556267.4.625.peg | -

Genes: 556267.4.625.peg, 556267.4.992.peg, 556267.4.693.peg, 556267.4.518.peg, 556267.4.915.peg, 556267.4.1586.peg, 556267.4.432.peg, 556267.4.603.peg, 556267.4.peg.693